L-arginine biosynthesis in Eilatimonas milleporae

Class: Amino-acid biosynthesis. Proteins placed by automatic annotation (unreviewed entries).

Sub-pathway: N(2)-acetyl-L-ornithine from L-glutamate
Step 1 of 4: amino-acid N-acetyltransferase (EC 2.3.1.1); glutamate N-acetyltransferase (EC 2.3.1.35). Genes: argJ (BXY39_3706, A0A3M0C2W9)
  L-glutamate + acetyl-CoA = N-acetyl-L-glutamate + CoA + H(+) [RHEA:24292]
  N(2)-acetyl-L-ornithine + L-glutamate = N-acetyl-L-glutamate + L-ornithine [RHEA:15349]
Step 2 of 4: acetylglutamate kinase (EC 2.7.2.8). Genes: argB (BXY39_3085, A0A3M0BYQ3)
  N-acetyl-L-glutamate + ATP = N-acetyl-L-glutamyl 5-phosphate + ADP [RHEA:14629]
Step 3 of 4: N-acetyl-gamma-glutamyl-phosphate reductase (EC 1.2.1.38). Genes: argC (BXY39_1281, A0A3M0CPE6)
  N-acetyl-L-glutamate 5-semialdehyde + phosphate + NADP(+) = N-acetyl-L-glutamyl 5-phosphate + NADPH + H(+) [RHEA:21588]
Step 4 of 4: acetylornithine transaminase (EC 2.6.1.11). Genes: argD (BXY39_3783, A0A3M0BVL6)
  N(2)-acetyl-L-ornithine + 2-oxoglutarate = N-acetyl-L-glutamate 5-semialdehyde + L-glutamate [RHEA:18049]

Sub-pathway: carbamoyl phosphate from bicarbonate
Step 1 of 1: carbamoyl-phosphate synthase (glutamine-hydrolyzing) (EC 6.3.5.5). Genes: carA (BXY39_0801, A0A3M0CTL5)
  hydrogencarbonate + L-glutamine + 2 ATP + H2O = carbamoyl phosphate + L-glutamate + 2 ADP + phosphate + 2 H(+) [RHEA:18633]
  L-glutamine + H2O = L-glutamate + NH4(+) [RHEA:15889]
Step 1 of 1: carbamoyl-phosphate synthase (glutamine-hydrolyzing) (EC 6.3.5.5); carbamoyl-phosphate synthase (ammonia) (EC 6.3.4.16). Genes: carB (BXY39_0802, A0A3M0CXM3)
  hydrogencarbonate + L-glutamine + 2 ATP + H2O = carbamoyl phosphate + L-glutamate + 2 ADP + phosphate + 2 H(+) [RHEA:18633]
  hydrogencarbonate + NH4(+) + 2 ATP = carbamoyl phosphate + 2 ADP + phosphate + 2 H(+) [RHEA:18029]

Sub-pathway: L-arginine from L-ornithine and carbamoyl phosphate
Step 2 of 3: argininosuccinate synthase (EC 6.3.4.5). Genes: argG (BXY39_3543, A0A3M0BWR1)
  L-citrulline + L-aspartate + ATP = 2-(N(omega)-L-arginino)succinate + AMP + diphosphate + H(+) [RHEA:10932]
Step 3 of 3: argininosuccinate lyase (EC 4.3.2.1). Genes: argH (BXY39_3050, A0A3M0C6I9)
  2-(N(omega)-L-arginino)succinate = fumarate + L-arginine [RHEA:24020]
